MLOC_10823 targets
Hordeum vulgare, PlantRegMap

Method: promoter scan with the factor's binding motif, no further support

Genes with the motif in their promoter (373):
MLOC_10434, MLOC_10437, MLOC_10449, MLOC_10546, MLOC_10587, MLOC_10662, MLOC_10727, MLOC_11082, MLOC_11125, MLOC_11201, MLOC_11205, MLOC_11260, MLOC_11436, MLOC_11609, MLOC_11639, MLOC_11875, MLOC_12021, MLOC_12066, MLOC_12163, MLOC_12185, MLOC_1236, MLOC_12491, MLOC_12611, MLOC_12616, MLOC_12643,
MLOC_12853, MLOC_12940, MLOC_1301, MLOC_13118, MLOC_13640, MLOC_13713, MLOC_13807, MLOC_14038, MLOC_14106, MLOC_14318, MLOC_14344, MLOC_14365, MLOC_14436, MLOC_14578, MLOC_14668, MLOC_14828, MLOC_14920, MLOC_15222, MLOC_15356, MLOC_15686, MLOC_15776, MLOC_15815, MLOC_16279, MLOC_16585, MLOC_17176,
MLOC_17433, MLOC_17471, MLOC_17627, MLOC_17753, MLOC_17842, MLOC_18165, MLOC_18188, MLOC_18260, MLOC_18288, MLOC_18334, MLOC_19469, MLOC_19531, MLOC_19570, MLOC_19609, MLOC_19798, MLOC_20132, MLOC_22226, MLOC_22505, MLOC_22570, MLOC_22988, MLOC_23024, MLOC_23132, MLOC_24097, MLOC_2439, MLOC_24455,
MLOC_2498, MLOC_25577, MLOC_25833, MLOC_2679, MLOC_28602, MLOC_31360, MLOC_3255, MLOC_3345, MLOC_34159, MLOC_34514, MLOC_3474, MLOC_34924, MLOC_34953, MLOC_35032, MLOC_35154, MLOC_35254, MLOC_36479, MLOC_36488, MLOC_36523, MLOC_36636, MLOC_36659, MLOC_36682, MLOC_36742, MLOC_36825, MLOC_36849,
MLOC_36864, MLOC_36972, MLOC_36992, MLOC_37606, MLOC_37710, MLOC_37813, MLOC_37998, MLOC_38227, MLOC_38262, MLOC_38325, MLOC_38552, MLOC_38862, MLOC_39148, MLOC_3938, MLOC_39449, MLOC_39622, MLOC_40193, MLOC_4105, MLOC_4118, MLOC_4319, MLOC_44061, MLOC_44241, MLOC_44272, MLOC_44360, MLOC_44404,
MLOC_44500, MLOC_44531, MLOC_4473, MLOC_44851, MLOC_44910, MLOC_45241, MLOC_4558, MLOC_45677, MLOC_4568, MLOC_4617, MLOC_46981, MLOC_47593, MLOC_4807, MLOC_4903, MLOC_49048, MLOC_5023, MLOC_5056, MLOC_5059, MLOC_50950, MLOC_50964, MLOC_5098, MLOC_51132, MLOC_51158, MLOC_51364, MLOC_51461,
MLOC_51514, MLOC_516, MLOC_51713, MLOC_51884, MLOC_52070, MLOC_52262, MLOC_52306, MLOC_52980, MLOC_53145, MLOC_53271, MLOC_53297, MLOC_53435, MLOC_53437, MLOC_53459, MLOC_53580, MLOC_53875, MLOC_53891, MLOC_5405, MLOC_54056, MLOC_54161, MLOC_54177, MLOC_54198, MLOC_54218, MLOC_54265, MLOC_54486,
MLOC_54592, MLOC_54766, MLOC_54923, MLOC_55046, MLOC_55247, MLOC_55399, MLOC_55523, MLOC_55569, MLOC_55753, MLOC_55819, MLOC_55969, MLOC_56208, MLOC_56290, MLOC_56305, MLOC_56478, MLOC_56482, MLOC_56777, MLOC_56785, MLOC_56876, MLOC_57039, MLOC_57059, MLOC_57100, MLOC_57174, MLOC_57391, MLOC_57623,
MLOC_57703, MLOC_5772, MLOC_57827, MLOC_57848, MLOC_57880, MLOC_57881, MLOC_57947, MLOC_57976, MLOC_58039, MLOC_58155, MLOC_58237, MLOC_58275, MLOC_58287, MLOC_58493, MLOC_5856, MLOC_5870, MLOC_58866, MLOC_58884, MLOC_58938, MLOC_59030, MLOC_59034, MLOC_59050, MLOC_59064, MLOC_59342, MLOC_5944,
MLOC_59564, MLOC_59618, MLOC_59872, MLOC_5992, MLOC_59972, MLOC_60126, MLOC_6028, MLOC_60429, MLOC_60474, MLOC_60555, MLOC_60556, MLOC_60595, MLOC_60685, MLOC_6095, MLOC_61025, MLOC_61395, MLOC_61398, MLOC_61419, MLOC_61500, MLOC_62016, MLOC_62042, MLOC_62074, MLOC_62095, MLOC_62277, MLOC_62317,
MLOC_62374, MLOC_62591, MLOC_62732, MLOC_62743, MLOC_62990, MLOC_63120, MLOC_63125, MLOC_63204, MLOC_63299, MLOC_63302, MLOC_63403, MLOC_63532, MLOC_63630, MLOC_63869, MLOC_64050, MLOC_64091, MLOC_64142, MLOC_64143, MLOC_64171, MLOC_64451, MLOC_64608, MLOC_64634, MLOC_65139, MLOC_65147, MLOC_65537,
MLOC_65675, MLOC_65750, MLOC_65777, MLOC_662, MLOC_66596, MLOC_66675, MLOC_66705, MLOC_66946, MLOC_67439, MLOC_67541, MLOC_67644, MLOC_67821, MLOC_67953, MLOC_67991, MLOC_68075, MLOC_68298, MLOC_6839, MLOC_68468, MLOC_68517, MLOC_68702, MLOC_68874, MLOC_69470, MLOC_69527, MLOC_69573, MLOC_69602,
MLOC_69669, MLOC_69707, MLOC_70184, MLOC_7036, MLOC_70374, MLOC_70557, MLOC_70713, MLOC_70957, MLOC_70980, MLOC_71075, MLOC_71162, MLOC_71233, MLOC_71305, MLOC_71446, MLOC_71490, MLOC_71512, MLOC_71606, MLOC_71648, MLOC_71738, MLOC_71964, MLOC_72034, MLOC_72045, MLOC_72126, MLOC_72157, MLOC_72584,
MLOC_72849, MLOC_73110, MLOC_73481, MLOC_73536, MLOC_73778, MLOC_73930, MLOC_73965, MLOC_73987, MLOC_74210, MLOC_74261, MLOC_74265, MLOC_7429, MLOC_74450, MLOC_74463, MLOC_74478, MLOC_74925, MLOC_75014, MLOC_7502, MLOC_75134, MLOC_75224, MLOC_75421, MLOC_75519, MLOC_75598, MLOC_75786, MLOC_75858,
MLOC_77197, MLOC_77243, MLOC_77511, MLOC_77705, MLOC_78414, MLOC_78662, MLOC_78778, MLOC_78938, MLOC_79234, MLOC_79342, MLOC_79378, MLOC_79387, MLOC_7940, MLOC_7947, MLOC_80158, MLOC_80387, MLOC_80686, MLOC_81534, MLOC_81869, MLOC_82002, MLOC_8221, MLOC_901, MLOC_9415
